Valine, leucine, and isoleucine metabolism in Bacteroides sartorii JCM 17136
Subsystem of AGORA2 Bacteroides sartorii JCM 17136, a genome-scale metabolic model of Bacteroides sartorii JCM 17136, version 2.01. It holds 22 reactions and 13 genes.

- (R)-2,3-Dihydroxy-3-methylpentanoate + NADP+ <=> (R)-3-Hydroxy-3-methyl-2-oxopentanoate + H+ + NADPH in the cytosol. (R)-2,3-Dihydroxy-3-methylpentanoate:NADP+ oxidoreductase (EC 1.1.1.86), encoded by Bacteroides_sartorii_JCM_17136__.RAST.CDS.5512. MetaNetX MNXR83171.
- (S)-2-Aceto-2-hydroxybutanoate <=> (R)-3-Hydroxy-3-methyl-2-oxopentanoate in the cytosol. (S)-2-Aceto-2-hydroxybutanoate isomerase (EC 1.1.1.86, 5.4.99.3), encoded by Bacteroides_sartorii_JCM_17136__.RAST.CDS.5512. MetaNetX MNXR76597.
- (R)-2,3-Dihydroxy-3-methylbutanoate => 3-methyl-2-oxobutanoate + H2O in the cytosol. dihydroxy-acid dehydratase (2,3-dihydroxy-3-methylbutanoate) (EC 4.2.1.9), encoded by Bacteroides_sartorii_JCM_17136__.RAST.CDS.5516. MetaNetX MNXR68691.
- 3-Carboxy-3-hydroxy-4-methylpentanoate + CoA + H+ <=> 3-methyl-2-oxobutanoate + Acetyl-CoA + H2O in the cytosol. 3-methyl-2-oxobutanoate synthase (EC 2.3.3.13, 4.1.3.12), encoded by Bacteroides_sartorii_JCM_17136__.RAST.CDS.4191. MetaNetX MNXR3135.
- 2-Oxoglutarate + L-valine <=> 3-methyl-2-oxobutanoate + L-glutamate in the cytosol. Valine Transaminase (EC 2.6.1.42, 2.6.1.6), encoded by Bacteroides_sartorii_JCM_17136__.RAST.CDS.4346. KEGG R01214; MetaNetX MNXR96230.
- 2-Oxoglutarate + L-isoleucine <=> 3-methyl-2-oxopentanoate + L-glutamate in the cytosol. Isoleucine Transaminase (EC 2.6.1.42), encoded by Bacteroides_sartorii_JCM_17136__.RAST.CDS.4346. Rhea 24804; KEGG R02199; MetaNetX MNXR96228.
- 3-methyl-2-oxopentanoate + CoA + NAD+ => 2-methylbutanoyl-CoA(4-) + CO2 + NADH in the cytosol. 2-oxoisovalerate dehydrogenase (acylating; 3-methyl-2-oxopentanoate) (EC 1.2.1.25), no gene assigned. MetaNetX MNXR79602.
- 2-Oxoglutarate + L-leucine <=> 4-methyl-2-oxopentanoate + L-glutamate in the cytosol. Leucine Transaminase (EC 2.6.1.42, 2.6.1.6, 2.6.1.67), encoded by Bacteroides_sartorii_JCM_17136__.RAST.CDS.4346. Rhea 18324; KEGG R01090; MetaNetX MNXR96229.
- 4-methyl-2-oxopentanoate + CoA + NAD+ <=> CO2 + Isovaleryl-CoA + NADH in the cytosol. 2-oxoisovalerate dehydrogenase (acylating; 4-methyl-2-oxopentaoate) (EC 1.2.1.25), no gene assigned. MetaNetX MNXR3955.
- (R)-2,3-Dihydroxy-3-methylpentanoate => 3-methyl-2-oxopentanoate + H2O in the cytosol. Dihydroxy-acid dehydratase (2,3-dihydroxy-3-methylpentanoate) (EC 4.2.1.9), encoded by Bacteroides_sartorii_JCM_17136__.RAST.CDS.5516. MetaNetX MNXR79704.
- 3-Carboxy-2-hydroxy-4-methylpentanoate + NAD+ <=> 3-Carboxy-4-methyl-2-oxopentanoate + H+ + NADH in the cytosol. 3-isopropylmalate dehydrogenase (EC 1.1.1.85), encoded by Bacteroides_sartorii_JCM_17136__.RAST.CDS.4195. MetaNetX MNXR3132.
- 3-Carboxy-2-hydroxy-4-methylpentanoate <=> 2-Isopropylmaleate + H2O in the cytosol. 3-isopropylmalate dehydratase (EC 4.2.1.33), encoded by Bacteroides_sartorii_JCM_17136__.RAST.CDS.4193 or Bacteroides_sartorii_JCM_17136__.RAST.CDS.4192 or (Bacteroides_sartorii_JCM_17136__.RAST.CDS.4192 and Bacteroides_sartorii_JCM_17136__.RAST.CDS.4193). MetaNetX MNXR3134.
- 2-Isopropylmaleate + H2O <=> 3-Carboxy-3-hydroxy-4-methylpentanoate in the cytosol. 2-isopropylmalate hydratase (EC 4.2.1.33), encoded by Bacteroides_sartorii_JCM_17136__.RAST.CDS.4193 or Bacteroides_sartorii_JCM_17136__.RAST.CDS.4192 or (Bacteroides_sartorii_JCM_17136__.RAST.CDS.4192 and Bacteroides_sartorii_JCM_17136__.RAST.CDS.4193). MetaNetX MNXR3133.
- (R)-2,3-Dihydroxy-3-methylbutanoate + NADP+ <=> (S)-2-Acetolactate + H+ + NADPH in the cytosol. ketol-acid reductoisomerase (2,3-dihydroxy-3-methylbutanoate) (EC 1.1.1.86), encoded by Bacteroides_sartorii_JCM_17136__.RAST.CDS.5512. MetaNetX MNXR69294.
- (S)-2-Acetolactate + Thiamine diphosphate <=> Hydroxy ethyl Thiamin diphosphate + Pyruvate in the cytosol. 2-Acetolactate pyruvate-lyase (carboxylating) (EC 2.2.1.6), encoded by Bacteroides_sartorii_JCM_17136__.RAST.CDS.5515 and Bacteroides_sartorii_JCM_17136__.RAST.CDS.5514. MetaNetX MNXR70454.
- 2-Oxobutanoate + Hydroxy ethyl Thiamin diphosphate <=> (S)-2-Aceto-2-hydroxybutanoate + Thiamine diphosphate in the cytosol. (S)-2-Aceto-2-hydroxybutanoate pyruvate-lyase (carboxylating) (EC 2.2.1.6), encoded by Bacteroides_sartorii_JCM_17136__.RAST.CDS.5514 and Bacteroides_sartorii_JCM_17136__.RAST.CDS.5515. MetaNetX MNXR79679.
- H+ + Pyruvate + Thiamine diphosphate => CO2 + Hydroxy ethyl Thiamin diphosphate in the cytosol. pyruvatethiamin diphosphate acetaldehydetransferase (EC 2.2.1.6), encoded by Bacteroides_sartorii_JCM_17136__.RAST.CDS.5515 and Bacteroides_sartorii_JCM_17136__.RAST.CDS.5514. MetaNetX MNXR73600.
- (S)-2-Acetolactate <=> 2-Oxo-3-hydroxyisovalerate in the cytosol. (S)-2-Acetolactate isomerase (EC 5.4.99.3, 1.1.1.86), encoded by Bacteroides_sartorii_JCM_17136__.RAST.CDS.5512. MetaNetX MNXR74397.
- (R)-2,3-Dihydroxy-3-methylbutanoate + NADP+ <=> 2-Oxo-3-hydroxyisovalerate + H+ + NADPH in the cytosol. ketol-acid reductoisomerase (2,3-dihydroxy-3-methylbutanoate) (EC 1.1.1.86), encoded by Bacteroides_sartorii_JCM_17136__.RAST.CDS.5512. MetaNetX MNXR74267.
- 2 H2O + 3 L-leucine => CO2 + 2 Isocaproate + Isovalerate, 3-Methylbutanoate + 3 Ammonium in the cytosol. Leucine oxidation by gut bacteria, no gene assigned.
- H+ + (S)-methylmalonyl-CoA(5-) => CO2 + Propanoyl-CoA in the cytosol. Methylmalonyl Coenzyme A Decarboxylase (EC 4.1.1.9), encoded by (Bacteroides_sartorii_JCM_17136__.RAST.CDS.5588 or Bacteroides_sartorii_JCM_17136__.RAST.CDS.5509 or Bacteroides_sartorii_JCM_17136__.RAST.CDS.5510) or Bacteroides_sartorii_JCM_17136__.RAST.CDS.5585. MetaNetX MNXR74464.
- 4 H2O + 5 L-valine => CO2 + H+ + 6 Isobutyrate, 2-Methylpropanoate + 5 Ammonium in the cytosol. Valine oxidation by gut bacteria, no gene assigned.